Naphthalene degradation - Marinobacter sp. JH2
KEGG pathway marj00626
Organism: Marinobacter sp. JH2 (Prokaryotes > Bacteria > other Gammaproteobacteria > Marinobacter)
The steps and any description are KEGG's general ones. This genome's genes are matched to them by orthology.
Class: Metabolism > Xenobiotics biodegradation and metabolism

Reactions
  1-Hydroxymethylnaphthalene => 1-Naphthaldehyde. 1-Hydroxymethylnaphthalene + NAD+ <=> 1-Naphthaldehyde + NADH + H+ (R06917, EC 1.1.1.1). Catalysed by S-(hydroxymethyl)glutathione dehydrogenase / alcohol dehydrogenase: frmA (MARI_27860).
  (2-Naphthyl)methanol => 2-Naphthaldehyde. (2-Naphthyl)methanol + NAD+ <=> 2-Naphthaldehyde + NADH + H+ (R06927, EC 1.1.1.1). Catalysed by S-(hydroxymethyl)glutathione dehydrogenase / alcohol dehydrogenase: frmA.

Compounds on the reference map, across all species
Catechol; Succinyl-CoA; 2,5-Dihydroxybenzoate; Salicylate; Naphthalene; (2-Naphthyl)methanol; 2,3-Dihydroxytoluene; Naphthalene-1,2-diol; 1-Hydroxy-2-naphthoate; cis-1,2-Dihydronaphthalene-1,2-diol; Salicylaldehyde; trans-o-Hydroxybenzylidenepyruvate; 2-Hydroxychromene-2-carboxylate; 4-Methylcatechol; 1-Methylnaphthalene; cis-1,2-Dihydroxy-1,2-dihydro-8-methylnaphthalene; 1,2-Dihydroxy-8-methylnaphthalene; 2-Hydroxy-8-methylchromene-2-carboxylate; 2-Hydroxy-3-methylbenzalpyruvate; 3-Methylsalicylaldehyde; 3-Methylsalicylate; 1-Hydroxymethylnaphthalene; 1-Naphthaldehyde; 1-Naphthoic acid; cis-1,2-Dihydroxy-1,2-dihydro-8-carboxynaphthalene; 1,2-Dihydroxy-8-carboxynaphthalene; 2-Carboxy-2-hydroxy-8-carboxychromene; 2-Hydroxy-3-carboxybenzalpyruvate; 3-Formylsalicylic acid; 2-Hydroxyisophthalic acid; 2-Methylnaphthalene; 2-Naphthaldehyde; 4-Formylsalicylic acid; 2-Naphthoic acid; cis-1,2-Dihydroxy-1,2-dihydro-7-methylnaphthalene; 4-Methylsalicylate; cis-1,2-Dihydroxy-1,2-dihydro-7-hydroxymethylnaphthalene; 1,2-Dihydroxy-7-hydroxymethylnaphthalene; 2-Hydroxy-7-hydroxymethylchromene-2-carboxylate; 2-Hydroxy-4-hydroxymethylbenzalpyruvate; 4-Hydroxymethylsalicylaldehyde; 4-Hydroxymethylsalicylate; 4-Hydroxymethylcatechol; 5,6,7,8-Tetrahydro-2-naphthoic acid; cis-2-Carboxycyclohexyl-acetic acid; Decahydro-2-naphthoic acid; Tetralin; 2-Naphtylmethylsuccinic acid; Naphthyl-2-methyl-succinyl-CoA; Naphthyl-2-methylene-succinyl-CoA; Naphthyl-2-hydroxymethyl-succinyl CoA; Naphthyl-2-oxomethyl-succinyl-CoA; 2-Naphthoyl-CoA; 1,6-Naphthalenedisulfonic acid; 2,6-Naphthalenedisulfonic acid; 1,2-Dihydroxynaphthalene-6-sulfonate; (Z)-4-(2-Hydroxy-5-sulfonatophenyl)-2-oxo-3-butenoate; 5-Sulfosalicylate; 1-Naphthalenesulfonic acid; 2-Naphthalenesulfonic acid

Related pathways
  Tyrosine metabolism; Benzoate degradation; Xylene degradation
